Organism: Rickettsia asiatica. Proteins placed by automatic annotation (unreviewed entries).

Other members. Genes: efp (RAS_03880, A0A510GBJ3)

Pathway: polypeptide chain elongation (protein biosynthesis) in Rickettsia asiatica.
